glycolysis IV (plant cytosol)

Organism: Zea mays CML103
Source: MaizeGDB_E2P2_CML103 E2P2 pathway table (computationally predicted pathway/genome database)

Identifier: PWY-1042
Synonyms: glycolysis 4
Pathway class: Glycolysis
Linked pathways: β-D-fructofuranose 6-phosphate -> sucrose degradation III (sucrose invertase)
Evidence in the reference record: computational

Summary (from the reference record of this pathway):
General Background Glycolysis, which was first studied as a pathway for the utilization of glucose, is one of the components of central metabolism, the other two being the pentose phosphate pathway and the TCA cycle II (plants and fungi). As such, its functioning is essential under all conditions of growth because it produces six (β-D-glucose 6-phosphate, β-D-fructofuranose 6-phosphate, glycerone phosphate, 3-phospho-D-glycerate, phosphoenolpyruvate, and pyruvate) of the 13 precursor metabolites that are the starting materials for the biosynthesis of building blocks for macromolecules and other needed small molecules. Glycolysis can be found, if at least in part, in all organisms. Glycolysis has evolved as a catabolic anaerobic pathway that fulfills two essential functions: i) it oxidizes hexoses to generate ATP, reductants and pyruvate, and ii) it is an amphibolic pathway (pathway that involves both catabolism and anabolism) because it can reversibly produce hexoses from various low-molecular weight molecules. Because various degradation pathways feed into glycolysis at many different points, glycolysis or portions of it run in the forward or reverse direction, depending on the carbon source being utilized, in order to satisfy the cell's need for precursor metabolites. This switching of direction is possible because all but two of the enzymatic reactions comprising glycolysis are reversible, and the conversions catalyzed by the two exceptions are rendered functionally reversible by other enzymes (fructose-1,6-bisphosphatase I and phosphoenolpyruvate synthetase) that catalyze different irreversible reactions flowing in the opposite direction. About This Pathway In plants, glycolysis is the predominant pathway fueling respiration (see TCA cycle I (prokaryotic)) because, unlike animal mitochondria, plant mitochondria rarely respire fatty acids. In plants, this pathway occurs in two different subcellular locations: the cytosol and plastids, which are the sites of sucrose degradation III (sucrose invertase) and starch degradation I, respectively. Whereas the plastidic glycolysis pathway (see glycolysis I (from glucose 6-phosphate)) is identical to the conventional microbial glycolysis, the cytosolic pathway (i.e. this pathway) is slightly modified. These pathways can interact with one another though the action of highly selective transporters present in the inner plastid envelope. In chloroplasts in the dark, as well as in plastids of non-photosynthetic tissues, the primary function of glycolysis I (from glucose 6-phosphate) is the degradation of starch to generate carbon skeletons, reductants and ATP for anabolic pathways such as that of fatty acid biosynthesis initiation I via pyruvate decarboxylation to acetyl CoA. In the cytosol, the same products are generated from the degradation of sucrose. In the cytosol, there are two alternative reactions to the plastidic pathway: EC 2.7.1.90 and EC 1.2.1.9. The former represents an alternative to EC 2.7.1.11; this reaction utilizes diphosphate rather than ATP to convert β-D-fructofuranose 6-phosphate to β-D-fructofuranose 1,6-bisphosphate. The plant cytosol lacks soluble inorganic alkaline pyrophosphatases (PPiases) and, consequently, contains higher concentrations of diphosphate (up to 0.3 mM ). It has been proposed that the utilization of pyrophosphate rather than that of ATP in glycolysis is favored under nutritional Pi deprivation or oxygen deficiency [PMID 15012287]. The latter reaction, EC 1.2.1.9, provides a bypass between D-glyceraldehyde 3-phosphate and 3-phospho-D-glycerate, which allows for their conversion without phosphorylation by a non-phosphorylating glyceraldehyde 3-P dehydrogenase [PMID 15012287, 16927206]. This reaction produces NADPH but not ATP.

Reaction steps:
1. ATP + β-D-fructofuranose 6-phosphate => H+ + ADP + β-D-fructofuranose 1,6-bisphosphate (EC 2.7.1.11; 6PFRUCTPHOS-RXN)
   enzyme: 6-phosphofructokinase, encoded by Zm00021ab005390, Zm00021ab041250, Zm00021ab048950, Zm00021ab099870, Zm00021ab121710, Zm00021ab127740, Zm00021ab155490, Zm00021ab176410, Zm00021ab275190, Zm00021ab288740, Zm00021ab298090, Zm00021ab321900, Zm00021ab339910, Zm00021ab343420, Zm00021ab356770, Zm00021ab383200, Zm00021ab432580
2. β-D-fructofuranose 6-phosphate + diphosphate => H+ + phosphate + β-D-fructofuranose 1,6-bisphosphate (EC 2.7.1.90; 2.7.1.90-RXN)
   enzyme: diphosphate--fructose-6-phosphate 1-phosphotransferase, encoded by Zm00021ab043310, Zm00021ab155480, Zm00021ab191420, Zm00021ab256160, Zm00021ab256970, Zm00021ab284430, Zm00021ab314010, Zm00021ab327170, Zm00021ab359380, Zm00021ab377740, Zm00021ab388150
3. β-D-fructofuranose 1,6-bisphosphate <=> glycerone phosphate + D-glyceraldehyde 3-phosphate (EC 4.1.2.13; F16ALDOLASE-RXN)
   enzyme: fructose-bisphosphate aldolase, encoded by Zm00021ab042920, Zm00021ab127030, Zm00021ab145280, Zm00021ab160740, Zm00021ab203600, Zm00021ab244150, Zm00021ab340440, Zm00021ab371510, Zm00021ab392910, Zm00021ab415700, Zm00021ab439010
   follows step 1
4. glycerone phosphate <=> D-glyceraldehyde 3-phosphate (EC 5.3.1.1; TRIOSEPISOMERIZATION-RXN)
   enzyme: triose-phosphate isomerase, encoded by Zm00021ab018130, Zm00021ab038550, Zm00021ab104120, Zm00021ab125140, Zm00021ab324750, Zm00021ab325410, Zm00021ab341750, Zm00021ab348560, Zm00021ab352250, Zm00021ab373830
5. D-glyceraldehyde 3-phosphate + phosphate + NAD+ <=> H+ + 3-phospho-D-glyceroyl phosphate + NADH (EC 1.2.1.12; GAPOXNPHOSPHN-RXN)
   enzyme: glyceraldehyde-3-phosphate dehydrogenase (phosphorylating), encoded by Zm00021ab081190, Zm00021ab110610, Zm00021ab119890, Zm00021ab130970, Zm00021ab137340, Zm00021ab175620, Zm00021ab179880, Zm00021ab185380, Zm00021ab186270, Zm00021ab210150, Zm00021ab210230, Zm00021ab236020, Zm00021ab249680, Zm00021ab265520, Zm00021ab400070, Zm00021ab432140, Zm00021ab432210
   follows step 3
6. 3-phospho-D-glyceroyl phosphate + ADP <=> 3-phospho-D-glycerate + ATP (EC 2.7.2.3; PHOSGLYPHOS-RXN)
   enzyme: phosphoglycerate kinase, encoded by Zm00021ab047610, Zm00021ab152050, Zm00021ab235920, Zm00021ab296260, Zm00021ab359220
7. D-glyceraldehyde 3-phosphate + NADP+ + H2O => 2 H+ + 3-phospho-D-glycerate + NADPH (EC 1.2.1.9; 1.2.1.9-RXN)
   enzyme: glyceraldehyde-3-phosphate dehydrogenase (NADP(+)), encoded by Zm00021ab182030
   follows step 4
8. 3-phospho-D-glycerate <=> 2-phospho-D-glycerate (EC 5.4.2.12; 3PGAREARR-RXN)
   enzyme: phosphoglycerate mutase (2,3-diphosphoglycerate-independent), encoded by Zm00021ab015730, Zm00021ab031020, Zm00021ab036480, Zm00021ab073910, Zm00021ab124290, Zm00021ab138650, Zm00021ab151090, Zm00021ab235760, Zm00021ab374940, Zm00021ab418230
   follows step 6
9. 2-phospho-D-glycerate <=> phosphoenolpyruvate + H2O (EC 4.2.1.11; 2PGADEHYDRAT-RXN)
   enzyme: phosphopyruvate hydratase, encoded by Zm00021ab000310, Zm00021ab011970, Zm00021ab026900, Zm00021ab242950, Zm00021ab267500, Zm00021ab274290, Zm00021ab283280, Zm00021ab283290, Zm00021ab316600, Zm00021ab384210, Zm00021ab404280, Zm00021ab441340
10. H+ + phosphoenolpyruvate + ADP => pyruvate + ATP (EC 2.7.1.40; PEPDEPHOS-RXN)
   enzyme: pyruvate kinase, encoded by Zm00021ab024200, Zm00021ab052670, Zm00021ab061190, Zm00021ab066450, Zm00021ab092460, Zm00021ab129920, Zm00021ab159740, Zm00021ab170370, Zm00021ab199420, Zm00021ab306020, Zm00021ab396750, Zm00021ab413720, Zm00021ab441610

Genes (107): Zm00021ab005390, Zm00021ab041250, Zm00021ab048950, Zm00021ab099870, Zm00021ab121710, Zm00021ab127740, Zm00021ab155490, Zm00021ab176410, Zm00021ab275190, Zm00021ab288740, Zm00021ab298090, Zm00021ab321900, Zm00021ab339910, Zm00021ab343420, Zm00021ab356770, Zm00021ab383200, Zm00021ab432580, Zm00021ab043310, Zm00021ab155480, Zm00021ab191420, Zm00021ab256160, Zm00021ab256970, Zm00021ab284430, Zm00021ab314010, Zm00021ab327170, Zm00021ab359380, Zm00021ab377740, Zm00021ab388150, Zm00021ab042920, Zm00021ab127030, Zm00021ab145280, Zm00021ab160740, Zm00021ab203600, Zm00021ab244150, Zm00021ab340440, Zm00021ab371510, Zm00021ab392910, Zm00021ab415700, Zm00021ab439010, Zm00021ab018130, Zm00021ab038550, Zm00021ab104120, Zm00021ab125140, Zm00021ab324750, Zm00021ab325410, Zm00021ab341750, Zm00021ab348560, Zm00021ab352250, Zm00021ab373830, Zm00021ab081190, Zm00021ab110610, Zm00021ab119890, Zm00021ab130970, Zm00021ab137340, Zm00021ab175620, Zm00021ab179880, Zm00021ab185380, Zm00021ab186270, Zm00021ab210150, Zm00021ab210230, Zm00021ab236020, Zm00021ab249680, Zm00021ab265520, Zm00021ab400070, Zm00021ab432140, Zm00021ab432210, Zm00021ab047610, Zm00021ab152050, Zm00021ab235920, Zm00021ab296260, Zm00021ab359220, Zm00021ab182030, Zm00021ab015730, Zm00021ab031020, Zm00021ab036480, Zm00021ab073910, Zm00021ab124290, Zm00021ab138650, Zm00021ab151090, Zm00021ab235760, Zm00021ab374940, Zm00021ab418230, Zm00021ab000310, Zm00021ab011970, Zm00021ab026900, Zm00021ab242950, Zm00021ab267500, Zm00021ab274290, Zm00021ab283280, Zm00021ab283290, Zm00021ab316600, Zm00021ab384210, Zm00021ab404280, Zm00021ab441340, Zm00021ab024200, Zm00021ab052670, Zm00021ab061190, Zm00021ab066450, Zm00021ab092460, Zm00021ab129920, Zm00021ab159740, Zm00021ab170370, Zm00021ab199420, Zm00021ab306020, Zm00021ab396750, Zm00021ab413720, Zm00021ab441610
